MapMan bin: Protein translocation > endoplasmic reticulum > co-translational insertion system > SRP (signal recognition particle) receptor complex > component SR-alpha
Species: Prasinoderma coloniale
Database: MapMan bin assignment (PLAZA 5.0)
Identifier: 23.3.1.2.1
Parent bin: Protein translocation > endoplasmic reticulum > co-translational insertion system > SRP (signal recognition particle) receptor complex

Genes assigned to this bin (1):
- PRCOL_00003397
